Organism: Paenibacillus larvae subsp. larvae DSM 25430. Proteins placed by automatic annotation (unreviewed entries).

Sub-pathway: 2-amino-4-hydroxy-6-hydroxymethyl-7,8-dihydropteridine diphosphate from 7,8-dihydroneopterin triphosphate
Step 3 of 4: dihydroneopterin aldolase (EC 4.1.2.25). Genes: folB (ERIC2_c39450, V9WD10)
  7,8-dihydroneopterin = 6-hydroxymethyl-7,8-dihydropterin + glycolaldehyde [RHEA:10540]
Step 4 of 4: 2-amino-4-hydroxy-6-hydroxymethyldihydropteridine diphosphokinase (EC 2.7.6.3). Genes: folK (ERIC2_c39440, V9WCM2)
  6-hydroxymethyl-7,8-dihydropterin + ATP = (7,8-dihydropterin-6-yl)methyl diphosphate + AMP + H(+) [RHEA:11412]

Sub-pathway: 7,8-dihydrofolate from 2-amino-4-hydroxy-6-hydroxymethyl-7,8-dihydropteridine diphosphate and 4-aminobenzoate
Step 1 of 2: dihydropteroate synthase (EC 2.5.1.15). Genes: sul (ERIC2_c39460, V9W996)
  (7,8-dihydropterin-6-yl)methyl diphosphate + 4-aminobenzoate = 7,8-dihydropteroate + diphosphate [RHEA:19949]

Sub-pathway: 5,6,7,8-tetrahydrofolate from 7,8-dihydrofolate
Step 1 of 1: dihydrofolate reductase (EC 1.5.1.3). Genes: dfrA (ERIC2_c36360, V9WB04)
  (6S)-5,6,7,8-tetrahydrofolate + NADP(+) = 7,8-dihydrofolate + NADPH + H(+) [RHEA:15009]

Pathway: tetrahydrofolate biosynthesis (cofactor biosynthesis) in Paenibacillus larvae subsp. larvae DSM 25430.
